MapMan bin: Cell wall organisation > cutin and suberin > cuticular lipid formation > alkane-forming pathway
Species: Avicennia marina
Database: MapMan bin assignment (PLAZA 5.0)
Identifier: 21.9.1.7
Parent bin: Cell wall organisation > cutin and suberin > cuticular lipid formation
Child terms with annotated genes: Cell wall organisation > cutin and suberin > cuticular lipid formation > alkane-forming pathway > CER1-CER3 alkane-forming complex (22)

Cell wall organisation > cutin and suberin > cuticular lipid formation > alkane-forming pathway > CER1-CER3 alkane-forming complex (22):
MSTRG.10752, MSTRG.11216, MSTRG.17099, MSTRG.17370, MSTRG.18002, MSTRG.18852, MSTRG.18853, MSTRG.19673, MSTRG.19731, MSTRG.20652, MSTRG.20654, MSTRG.2301, MSTRG.24619, MSTRG.26206, MSTRG.26999, MSTRG.28281, MSTRG.40, MSTRG.4657, MSTRG.6178, MSTRG.6252, MSTRG.8536, MSTRG.8624
